Organism: Mus musculus (translated from human by orthology)
Evidence: text mining, prediction, high-throughput screens or automatic expansion of pathway diagrams; not curated as such by hand

Text-mined or predicted regulation:
1. Prkca acts on [this gene product] [REACH; PMID 35219791]
2. Transcription factors without a cited paper, each regulates transcription of [this gene product]: Arid3a, Klf4, Lef1, Nanog, Ncoa3, Pou2f1, Pou5f1, Tbp, Usf1, Zeb1, Znf143 [ReMap, DoRothEA confidence D]; Atf3 [ENCODE-proximal]; Cebpa, E2f4, Ets1, Fos, Foxa1, Gata2, Gata3, Hnf4a, Mitf, Prdm14, Spi1, Stat1, Tfap2c [PAZAR, DoRothEA confidence D]; Ctcf [ARACNe-GTEx, ENCODE-proximal, PAZAR, DoRothEA confidence D]; Tp53 [ARACNe-GTEx, PAZAR, DoRothEA confidence D]

Target: Zfp64
Identifier: A2AQR3